# Protein modification > phosphorylation > CK kinase superfamily

Organism: Arabidopsis thaliana
Source: MapMan bin assignment (Mercator4 X4, Ensembl Plants 39)

Protein modification > phosphorylation > CK kinase superfamily > CKL protein kinase (11):
- CKI1
- ckl10 (casein kinase I-like 10)
- ckl5 (casein kinase I-like 5)
- ckl7 (casein kinase I-like 7)
- ckl4 (casein kinase I-like 4)
- ckl8 (casein kinase I-like 8)
- CKL13 (casein kinase like 13)
- ckl3 (casein kinase I-like 3)
- ADK1
- AT4G08800 (Protein kinase superfamily protein)
- ckl12 (casein kinase I-like 12)

Protein modification > phosphorylation > CK kinase superfamily > MLK protein kinase (4):
AT2G25760 AT3G03930 AT3G03940 AT5G18190

Identifier: 18.8.4
Parent bin: Protein modification > phosphorylation
Child terms with annotated genes: Protein modification > phosphorylation > CK kinase superfamily > CKL protein kinase (11); Protein modification > phosphorylation > CK kinase superfamily > MLK protein kinase (4)
